AMP biosynthesis via salvage pathway in Janthinobacterium tructae

Class: Purine metabolism. Proteins placed by automatic annotation (unreviewed entries).

Sub-pathway: AMP from ADP
Step 1 of 1: adenylate kinase (EC 2.7.4.3). Genes: adk (FJQ89_24930, A0A4Y6RLK2)
  AMP + ATP = 2 ADP [RHEA:12973]
